RNA biosynthesis > transcriptional regulation > GRF-GIF transcription factor complex
Triticum turgidum, MapMan bin assignment (PLAZA 5.0)

Identifier: 15.5.50
Parent bin: RNA biosynthesis > transcriptional regulation
Child terms with annotated genes: RNA biosynthesis > transcriptional regulation > GRF-GIF transcription factor complex > component GRF (21); RNA biosynthesis > transcriptional regulation > GRF-GIF transcription factor complex > cofactor component GIF (6)

RNA biosynthesis > transcriptional regulation > GRF-GIF transcription factor complex > component GRF (21):
TRITD4Av1G251150, TRITD4Bv1G006160, TRITD6Av1G211060, TRITD6Bv1G157700, TRITD6Bv1G196330, TRITD7Av1G053020, TRITD7Av1G011750, TRITD6Av1G164980, TRITD6Bv1G150350, TRITD4Av1G200390, TRITD4Bv1G019740, TRITD2Av1G117900, TRITD2Bv1G105550, TRITD2Av1G235170, TRITD6Av1G013860, TRITD2Bv1G214250, TRITD7Bv1G027670, TRITD2Bv1G197140, TRITD6Av1G170910, TRITD2Av1G251570, TRITD4Av1G187110

RNA biosynthesis > transcriptional regulation > GRF-GIF transcription factor complex > cofactor component GIF (6):
TRITD4Av1G096260, TRITD4Av1G184480, TRITD4Bv1G021030, TRITD4Bv1G087350, TRITD5Av1G068550, TRITD5Bv1G062960
